Tartrate degradation in Komagataeibacter xylinus

Class: Carbohydrate acid metabolism. Proteins placed by automatic annotation (unreviewed entries).

Sub-pathway: 2-hydroxy-3-oxosuccinate from L-tartrate
Step 1 of 1: tartrate dehydrogenase (EC 1.1.1.93); D-malate dehydrogenase (decarboxylating) (EC 1.1.1.83); tartrate decarboxylase (EC 4.1.1.73). Genes: CFR75_13330 (A0A318PKA7)
  (2R,3R)-tartrate + NAD(+) = 2-hydroxy-3-oxosuccinate + NADH + H(+) [RHEA:15209]
  tartrate + NAD(+) = 2-hydroxy-3-oxosuccinate + NADH + H(+) [RHEA:18853]
  (R)-malate + NAD(+) = pyruvate + CO2 + NADH [RHEA:18365]
  (2R,3S)-tartrate + NAD(+) = 2-hydroxy-3-oxosuccinate + NADH + H(+) [RHEA:16457]
  (2R,3R)-tartrate + H(+) = (R)-glycerate + CO2 [RHEA:13317]
